Pathway: Mineral absorption - Neogale vison (American mink)
KEGG pathway nvs04978
Organism: Neogale vison (American mink) (Eukaryotes > Animals > Mammals > Carnivora)
Projected from a reference pathway through KEGG orthologs, so not all of it need apply to this organism.
Class: Organismal Systems > Digestive system

[Interactions and regulation (reference wiring, genes placed by orthology)]
  Calcitriol binds VDR.
  VDR induces expression of SLC34A2/SLC34A1/SLC34A3, TRPV6, S100G, ATP2B1 group (ATP2B1, ATP2B3, ATP2B2, ATP2B4) and SLC8A3/SLC8A2/SLC8A1.
  Calcium cation binds S100G.
  S100G dissociates from Calcium cation.
  Copper binds 122907163 [MT1_2] group (122907163 [MT1_2], 122911429 [MT1_2], 122911430 [MT1_2], 122913783 [MT1_2]).
  122907163 [MT1_2] group binds Zinc cation.
  SLC40A1 binds HEPH/HEPHL1/122896620 [HEPH].
  Copper binds ATOX1.

[Genes]
  HMOX1 (122891620): heme oxygenase 1 [K00510; EC 1.14.14.18]
  122890257: ferritin heavy chain-like [K00522; EC 1.16.3.1]
  122894046: ferritin heavy chain-like [K00522; EC 1.16.3.1]
  122896327: ferritin heavy chain-like [K00522; EC 1.16.3.1]
  122896397: ferritin heavy chain-like [K00522; EC 1.16.3.1]
  122896398: ferritin heavy chain-like [K00522; EC 1.16.3.1]
  122896670: ferritin heavy chain-like [K00522; EC 1.16.3.1]
  122896681: ferritin heavy chain-like [K00522; EC 1.16.3.1]
  122896942: ferritin heavy chain-like [K00522; EC 1.16.3.1]
  122902495: ferritin heavy chain-like [K00522; EC 1.16.3.1]
  122908390: ferritin heavy chain-like [K00522; EC 1.16.3.1]
  FTH1 (122912994): LOW QUALITY PROTEIN: ferritin heavy chain [K00522; EC 1.16.3.1]
  122919168: ferritin heavy chain [K00522; EC 1.16.3.1]
  122912320: sodium/potassium-transporting ATPase subunit gamma-like isoform X1 [K01538]
  ATP1A1 (122900372): sodium/potassium-transporting ATPase subunit alpha-1 [K01539; EC 7.2.2.13]
  ATP1A3 (122912004): sodium/potassium-transporting ATPase subunit alpha-3 [K01539; EC 7.2.2.13]
  122918068: sodium/potassium-transporting ATPase subunit alpha-4 [K01539; EC 7.2.2.13]
  ATP1A2 (122918344): sodium/potassium-transporting ATPase subunit alpha-2 [K01539; EC 7.2.2.13]
  ATP1B4 (122896991): sodium/potassium-transporting ATPase subunit beta [K01540]
  ATP1B2 (122906717): sodium/potassium-transporting ATPase subunit beta [K01540]
  ATP1B3 (122908556): sodium/potassium-transporting ATPase subunit beta [K01540]
  ATP1B1 (122918463): sodium/potassium-transporting ATPase subunit beta [K01540]
  TRPV6 (122905154): transient receptor potential cation channel subfamily V member 6 [K04975]
  TRPM6 (122917688): transient receptor potential cation channel subfamily M member 6 isoform X1 [K04981; EC 2.7.11.1]
  TRPM7 (122892881): transient receptor potential cation channel subfamily M member 7 isoform X1 [K04982; EC 2.7.11.1]
  CLCN2 (122908762): chloride channel 2 [K05011]
  SLC6A19 (122896267): sodium-dependent neutral amino acid transporter B(0)AT1 [K05334]
  SLC8A3 (122893739): sodium/calcium exchanger 3 isoform X1 [K05849]
  SLC8A2 (122911896): sodium/calcium exchanger 2 [K05849]
  SLC8A1 (122915128): sodium/calcium exchanger 1 isoform X1 [K05849]
  ATP2B1 (122892461): plasma membrane calcium-transporting ATPase 1 isoform X1 [K05850; EC 7.2.2.10]
  ATP2B3 (122897099): plasma membrane calcium-transporting ATPase 3 isoform X1 [K05850; EC 7.2.2.10]
  ATP2B2 (122909206): plasma membrane calcium-transporting ATPase 2 isoform X1 [K05850; EC 7.2.2.10]
  ATP2B4 (122918815): plasma membrane calcium-transporting ATPase 4 isoform X1 [K05850; EC 7.2.2.10]
  ATOX1 (122893777): copper chaperone [K07213]
  122902586: plasma membrane ascorbate-dependent reductase CYBRD1 isoform X1 [K08370; EC 7.2.1.3]
  VDR (122891522): vitamin D3 receptor [K08539]
  SLC9A3 (122896326): sodium/hydrogen exchanger 3 isoform X1 [K12040]
  SLC26A3 (122904014): chloride anion exchanger [K14078]
  122903232: sodium/glucose cotransporter 1 [K14158]
  122903624: LOW QUALITY PROTEIN: sodium/glucose cotransporter 1-like [K14158]
  SLC46A1 (122906418): proton-coupled folate transporter [K14613]
  SLC34A2 (122890124): sodium-dependent phosphate transport protein 2B [K14683]
  SLC34A1 (122892308): sodium-dependent phosphate transport protein 2A isoform X1 [K14683]
  SLC34A3 (122916808): sodium-dependent phosphate transport protein 2C [K14683]
  SLC40A1 (122902108): solute carrier family 40 member 1 isoform X1 [K14685]
  SLC31A1 (122917336): high affinity copper uptake protein 1 [K14686]
  SLC30A1 (122918547): zinc transporter 1 [K14688]
  122909450: solute carrier family 26 member 6-like isoform X1 [K14704]
  SLC26A9 (122918853): solute carrier family 26 member 9 isoform X1 [K14706]
  SLC39A4 (122904217): zinc transporter ZIP4 isoform X1 [K14710]
  S100G (122896777): protein S100-G [K14734]
  122896620: hephaestin-like [K14735; EC 1.16.3.1]
  HEPH (122896875): hephaestin isoform X1 [K14735; EC 1.16.3.1]
  HEPHL1 (122912482): ferroxidase HEPHL1 isoform X1 [K14735; EC 1.16.3.1]
  STEAP1 (122904791): metalloreductase STEAP1 [K14737; EC 1.16.1.-]
  STEAP2 (122904794): metalloreductase STEAP2 [K14738; EC 1.16.1.-]
  122907163: metallothionein-1-like [K14739]
  122911429: metallothionein-1 isoform X1 [K14739]
  122911430: metallothionein-1E-like [K14739]
  122913783: metallothionein-1A-like [K14739]
  ATP7A (122896288): copper-transporting ATPase 1 isoform X1 [K17686; EC 7.2.2.8]
  ATP7B (122907054): copper-transporting ATPase 2 isoform X1 [K17686; EC 7.2.2.8]
  SLC11A2 (122892477): natural resistance-associated macrophage protein 2 isoform X1 [K21398]
  HMOX2 (122895903): heme oxygenase 2 [K21418; EC 1.14.14.18]
